# RNA processing > organelle machinery > post-transcriptional gene expression regulation > plastidial mRNA chaperone (RLSB/BSF)

Organism: Solanum tuberosum
Source: MapMan bin assignment (PLAZA 5.0)

Genes assigned to this bin (1):
- LOC102580008 (30S ribosomal protein S1 homolog A)

Identifier: 16.11.5.1
Parent bin: RNA processing > organelle machinery > post-transcriptional gene expression regulation
